Clusters of the STRING functional association network
Organism: Pristionchus pacificus
Each line gives the genes, then the name.

WBGene00089619, WBGene00095630, WBGene00103413, WBGene00112008, WBGene00114457 -> Mixed, incl. Plastid, and ATP cone domain
WBGene00275718, WBGene00277220, WBGene00090219, WBGene00098542, WBGene00107849, WBGene00108225 -> Mixed, incl. Activation of AKT2, and Phosphoinositide 3-kinase C2
WBGene00273935, WBGene00090112, WBGene00091624, WBGene00109833, WBGene00116880, WBGene00117102 -> UDP metabolic process, and Phosphoribulokinase / Uridine kinase family
WBGene00203702, WBGene00272485, WBGene00272396, WBGene00272199, WBGene00273195, WBGene00273346, WBGene00274181, WBGene00275160, WBGene00274852, WBGene00275342, WBGene00277643, WBGene00277963, WBGene00279389, WBGene00279763, WBGene00280253, WBGene00280769, WBGene00091286, WBGene00092097, WBGene00094066, WBGene00096798, WBGene00098420, WBGene00099425, WBGene00100436, WBGene00100689, WBGene00102626, WBGene00103109, WBGene00103767, WBGene00104898, WBGene00105311, WBGene00106325, WBGene00106721, WBGene00110440, WBGene00116764, WBGene00117256 -> Nucleoside catabolic process, and Pyrimidine metabolism
WBGene00272485, WBGene00273346, WBGene00274181, WBGene00275160, WBGene00274852, WBGene00277643, WBGene00277963, WBGene00279389, WBGene00279763, WBGene00280253, WBGene00091286, WBGene00092097, WBGene00094066, WBGene00098420, WBGene00099425, WBGene00100436, WBGene00105311, WBGene00106325 -> Interconversion of nucleotide di- and triphosphates, and One carbon pool by folate
WBGene00272485, WBGene00273346, WBGene00274181, WBGene00277963, WBGene00279763, WBGene00280253, WBGene00091286, WBGene00092097, WBGene00099425, WBGene00100436 -> Mixed, incl. dUMP metabolic process, and Dihydrofolate reductase
WBGene00277963, WBGene00280253, WBGene00092097, WBGene00099425, WBGene00100436 -> dUMP metabolic process, and Coenzyme A biosynthesis
WBGene00203702, WBGene00272396, WBGene00272199, WBGene00273195, WBGene00275342, WBGene00280769, WBGene00096798, WBGene00100689, WBGene00102626, WBGene00103109, WBGene00103767, WBGene00104898, WBGene00106721, WBGene00110440, WBGene00116764, WBGene00117256 -> Nucleoside catabolic process, and Uracil phosphoribosyltransferase
WBGene00203702, WBGene00272396, WBGene00272199, WBGene00096798, WBGene00100689, WBGene00103109, WBGene00103767, WBGene00106721, WBGene00110440, WBGene00116764, WBGene00117256 -> Nucleoside catabolic process, and Uracil phosphoribosyltransferase
WBGene00203702, WBGene00272199, WBGene00100689, WBGene00103109, WBGene00106721, WBGene00110440 -> Nucleoside catabolic process, and Uracil phosphoribosyltransferase
WBGene00272396, WBGene00096798, WBGene00103767, WBGene00116764, WBGene00117256 -> Nucleoside catabolic process, and Purine-nucleoside phosphorylase activity
WBGene00281701, WBGene00283697, WBGene00098721, WBGene00099943, WBGene00101072, WBGene00107455, WBGene00108640 -> Mixed, incl. tRNA threonylcarbamoyladenosine metabolic process, and Positive regulation of mitochondrial translation
WBGene00203520, WBGene00205361, WBGene00272214, WBGene00273146, WBGene00273735, WBGene00274420, WBGene00273958, WBGene00274990, WBGene00274854, WBGene00275797, WBGene00275315, WBGene00276903, WBGene00277541, WBGene00278977, WBGene00279052, WBGene00277635, WBGene00279044, WBGene00278711, WBGene00278845, WBGene00280357, WBGene00280006, WBGene00280783, WBGene00281361, WBGene00282750, WBGene00284114, WBGene00090362, WBGene00090695, WBGene00091237, WBGene00091842, WBGene00094255, WBGene00095142, WBGene00095226, WBGene00095546, WBGene00097568, WBGene00099365, WBGene00099367, WBGene00099778, WBGene00100053, WBGene00102468, WBGene00104281, WBGene00104295, WBGene00104802, WBGene00104982, WBGene00105057, WBGene00106279, WBGene00107155, WBGene00108261, WBGene00110190, WBGene00110421, WBGene00111073, WBGene00114116, WBGene00115358, WBGene00115637, WBGene00116755, WBGene00117833, WBGene00117910, WBGene00118038 -> Glutathione transferase activity, and Omega peptidase activity
WBGene00203520, WBGene00272214, WBGene00273146, WBGene00273735, WBGene00274420, WBGene00273958, WBGene00274990, WBGene00275797, WBGene00275315, WBGene00276903, WBGene00277541, WBGene00278977, WBGene00277635, WBGene00279044, WBGene00278711, WBGene00278845, WBGene00280357, WBGene00280006, WBGene00280783, WBGene00281361, WBGene00282750, WBGene00284114, WBGene00090362, WBGene00090695, WBGene00091237, WBGene00094255, WBGene00095142, WBGene00095226, WBGene00095546, WBGene00099365, WBGene00099367, WBGene00099778, WBGene00100053, WBGene00102468, WBGene00104281, WBGene00104295, WBGene00104802, WBGene00104982, WBGene00106279, WBGene00107155, WBGene00108261, WBGene00110190, WBGene00110421, WBGene00111073, WBGene00114116, WBGene00115358, WBGene00115637, WBGene00116755, WBGene00117833, WBGene00117910, WBGene00118038 -> Glutathione metabolic process
WBGene00203520, WBGene00272214, WBGene00273146, WBGene00273735, WBGene00274420, WBGene00273958, WBGene00274990, WBGene00275797, WBGene00275315, WBGene00276903, WBGene00278977, WBGene00277635, WBGene00279044, WBGene00278711, WBGene00278845, WBGene00280357, WBGene00280006, WBGene00280783, WBGene00281361, WBGene00282750, WBGene00090695, WBGene00091237, WBGene00094255, WBGene00095142, WBGene00095226, WBGene00095546, WBGene00099365, WBGene00099367, WBGene00099778, WBGene00100053, WBGene00102468, WBGene00104281, WBGene00104295, WBGene00104982, WBGene00107155, WBGene00108261, WBGene00110190, WBGene00110421, WBGene00111073, WBGene00115358, WBGene00115637, WBGene00116755, WBGene00117910, WBGene00118038 -> Glutathione transferase activity, and Omega peptidase activity
WBGene00203520, WBGene00272214, WBGene00273146, WBGene00273735, WBGene00274420, WBGene00273958, WBGene00274990, WBGene00275315, WBGene00276903, WBGene00278977, WBGene00277635, WBGene00279044, WBGene00278845, WBGene00280357, WBGene00280006, WBGene00281361, WBGene00282750, WBGene00090695, WBGene00091237, WBGene00094255, WBGene00095142, WBGene00095226, WBGene00095546, WBGene00099365, WBGene00099367, WBGene00099778, WBGene00102468, WBGene00104281, WBGene00104982, WBGene00107155, WBGene00108261, WBGene00110190, WBGene00110421, WBGene00111073, WBGene00115358, WBGene00115637, WBGene00117910, WBGene00118038 -> Glutathione transferase activity, and Omega peptidase activity
WBGene00272214, WBGene00273146, WBGene00273735, WBGene00274420, WBGene00273958, WBGene00274990, WBGene00275315, WBGene00276903, WBGene00278977, WBGene00277635, WBGene00279044, WBGene00280357, WBGene00280006, WBGene00281361, WBGene00282750, WBGene00091237, WBGene00094255, WBGene00095142, WBGene00095226, WBGene00095546, WBGene00099365, WBGene00099367, WBGene00099778, WBGene00102468, WBGene00104281, WBGene00104982, WBGene00108261, WBGene00110190, WBGene00110421, WBGene00111073, WBGene00115358, WBGene00115637, WBGene00118038 -> Glutathione metabolic process
WBGene00272214, WBGene00273146, WBGene00273735, WBGene00274990, WBGene00275315, WBGene00276903, WBGene00278977, WBGene00277635, WBGene00280357, WBGene00280006, WBGene00282750, WBGene00091237, WBGene00094255, WBGene00095142, WBGene00095226, WBGene00095546, WBGene00099365, WBGene00099778, WBGene00104281, WBGene00104982, WBGene00108261, WBGene00110190, WBGene00110421, WBGene00111073, WBGene00115358, WBGene00115637, WBGene00118038 -> Glutathione metabolic process
WBGene00272214, WBGene00273146, WBGene00274990, WBGene00275315, WBGene00276903, WBGene00277635, WBGene00280357, WBGene00280006, WBGene00282750, WBGene00091237, WBGene00094255, WBGene00095142, WBGene00095226, WBGene00095546, WBGene00099365, WBGene00099778, WBGene00110190, WBGene00110421, WBGene00111073, WBGene00115358, WBGene00115637, WBGene00118038 -> Glutathione transferase activity, and Omega peptidase activity
WBGene00273146, WBGene00274990, WBGene00275315, WBGene00276903, WBGene00277635, WBGene00280357, WBGene00280006, WBGene00091237, WBGene00094255, WBGene00095142, WBGene00095226, WBGene00095546, WBGene00099365, WBGene00099778, WBGene00110190, WBGene00110421, WBGene00118038 -> Glutathione transferase activity, and Omega peptidase activity
WBGene00274990, WBGene00275315, WBGene00276903, WBGene00091237, WBGene00094255, WBGene00095142, WBGene00095226, WBGene00099778, WBGene00110190, WBGene00110421, WBGene00118038 -> Glutathione S-transferase, N-terminal domain, and Glutathione peroxidase activity
WBGene00274990, WBGene00275315, WBGene00276903, WBGene00091237, WBGene00110190 -> Mixed, incl. AhpC/TSA family, and Glutathione peroxidase
WBGene00205148, WBGene00275650, WBGene00281128, WBGene00102966, WBGene00103182 -> MAP kinase kinase activity, and p38MAPK cascade
WBGene00273146, WBGene00277635, WBGene00280357, WBGene00095546, WBGene00099365 -> Azathioprine ADME, and Glutathione dehydrogenase (ascorbate) activity
WBGene00272214, WBGene00282750, WBGene00111073, WBGene00115358, WBGene00115637 -> Glutathione dehydrogenase (ascorbate) activity, and Glutathione S-transferase, N-terminal domain
WBGene00273735, WBGene00278977, WBGene00104281, WBGene00104982, WBGene00108261 -> Glutathione dehydrogenase (ascorbate) activity, and Glutathione S-transferase, N-terminal domain
WBGene00277541, WBGene00090362, WBGene00106279, WBGene00114116, WBGene00117833 -> Mixed, incl. AhpC/TSA antioxidant enzyme, and Glutaredoxin
WBGene00272517, WBGene00273624, WBGene00273781, WBGene00273878, WBGene00273832, WBGene00276226, WBGene00277390, WBGene00278824, WBGene00278974, WBGene00278598, WBGene00279967, WBGene00279739, WBGene00278860, WBGene00279445, WBGene00279465, WBGene00281357, WBGene00280325, WBGene00283979, WBGene00089869, WBGene00090070, WBGene00090078, WBGene00090595, WBGene00091612, WBGene00092545, WBGene00093173, WBGene00093183, WBGene00093213, WBGene00093980, WBGene00094134, WBGene00095396, WBGene00096649, WBGene00098279, WBGene00098584, WBGene00099253, WBGene00099255, WBGene00099950, WBGene00100000, WBGene00100665, WBGene00101866, WBGene00101869, WBGene00102147, WBGene00102606, WBGene00103704, WBGene00104258, WBGene00105095, WBGene00105997, WBGene00106393, WBGene00107586, WBGene00110230, WBGene00110471, WBGene00111789, WBGene00112327, WBGene00113127, WBGene00115380, WBGene00115381, WBGene00116593, WBGene00116915 -> Aspartic-type peptidase activity, and Papain family cysteine protease
WBGene00272517, WBGene00273781, WBGene00273878, WBGene00273832, WBGene00276226, WBGene00277390, WBGene00278824, WBGene00278974, WBGene00278598, WBGene00279967, WBGene00279739, WBGene00278860, WBGene00279445, WBGene00279465, WBGene00281357, WBGene00280325, WBGene00283979, WBGene00089869, WBGene00090070, WBGene00090078, WBGene00090595, WBGene00091612, WBGene00092545, WBGene00093173, WBGene00093183, WBGene00093213, WBGene00093980, WBGene00094134, WBGene00096649, WBGene00098279, WBGene00098584, WBGene00099253, WBGene00099255, WBGene00099950, WBGene00100000, WBGene00100665, WBGene00101869, WBGene00102147, WBGene00102606, WBGene00103704, WBGene00104258, WBGene00105095, WBGene00105997, WBGene00106393, WBGene00110230, WBGene00110471, WBGene00111789, WBGene00112327, WBGene00113127, WBGene00115381, WBGene00116593, WBGene00116915 -> Aspartic-type peptidase activity, and Papain family cysteine protease
WBGene00272517, WBGene00273781, WBGene00273878, WBGene00273832, WBGene00276226, WBGene00277390, WBGene00278824, WBGene00278974, WBGene00279967, WBGene00278860, WBGene00279445, WBGene00279465, WBGene00281357, WBGene00280325, WBGene00283979, WBGene00089869, WBGene00090070, WBGene00090595, WBGene00091612, WBGene00092545, WBGene00093173, WBGene00093183, WBGene00093213, WBGene00093980, WBGene00094134, WBGene00096649, WBGene00098279, WBGene00099253, WBGene00099255, WBGene00099950, WBGene00100000, WBGene00100665, WBGene00101869, WBGene00102147, WBGene00102606, WBGene00103704, WBGene00104258, WBGene00105095, WBGene00105997, WBGene00110230, WBGene00110471, WBGene00111789, WBGene00112327, WBGene00113127, WBGene00115381, WBGene00116915 -> Aspartic-type peptidase activity, and Papain family cysteine protease
WBGene00272517, WBGene00273878, WBGene00273832, WBGene00276226, WBGene00277390, WBGene00278824, WBGene00278974, WBGene00279967, WBGene00278860, WBGene00279445, WBGene00281357, WBGene00280325, WBGene00283979, WBGene00089869, WBGene00090070, WBGene00090595, WBGene00091612, WBGene00092545, WBGene00093173, WBGene00093183, WBGene00093213, WBGene00096649, WBGene00098279, WBGene00099253, WBGene00099255, WBGene00099950, WBGene00100000, WBGene00100665, WBGene00101869, WBGene00102147, WBGene00102606, WBGene00103704, WBGene00104258, WBGene00105095, WBGene00105997, WBGene00110230, WBGene00111789, WBGene00112327, WBGene00113127, WBGene00116915 -> Papain family cysteine protease, and Xylanase inhibitor N-terminal
WBGene00272517, WBGene00273878, WBGene00273832, WBGene00277390, WBGene00278974, WBGene00279967, WBGene00278860, WBGene00281357, WBGene00283979, WBGene00089869, WBGene00090070, WBGene00090595, WBGene00091612, WBGene00092545, WBGene00093173, WBGene00093183, WBGene00093213, WBGene00096649, WBGene00098279, WBGene00099253, WBGene00099255, WBGene00100000, WBGene00101869, WBGene00102147, WBGene00102606, WBGene00103704, WBGene00104258, WBGene00105095, WBGene00105997, WBGene00110230, WBGene00111789, WBGene00112327, WBGene00113127, WBGene00116915 -> Papain family cysteine protease, and Xylanase inhibitor N-terminal
WBGene00272517, WBGene00273878, WBGene00273832, WBGene00277390, WBGene00278974, WBGene00279967, WBGene00281357, WBGene00283979, WBGene00090070, WBGene00090595, WBGene00091612, WBGene00092545, WBGene00093173, WBGene00093183, WBGene00096649, WBGene00098279, WBGene00099253, WBGene00099255, WBGene00101869, WBGene00102147, WBGene00102606, WBGene00103704, WBGene00105095, WBGene00105997, WBGene00110230, WBGene00112327, WBGene00113127 -> Papain family cysteine protease, and Xylanase inhibitor N-terminal
WBGene00272517, WBGene00273878, WBGene00273832, WBGene00277390, WBGene00281357, WBGene00090070, WBGene00090595, WBGene00091612, WBGene00092545, WBGene00093173, WBGene00093183, WBGene00098279, WBGene00099253, WBGene00099255, WBGene00102606, WBGene00103704, WBGene00105095, WBGene00105997, WBGene00110230, WBGene00112327, WBGene00113127 -> Xylanase inhibitor N-terminal, and Papain family cysteine protease
WBGene00272517, WBGene00273878, WBGene00273832, WBGene00277390, WBGene00281357, WBGene00090595, WBGene00091612, WBGene00093183, WBGene00098279, WBGene00099253, WBGene00099255, WBGene00105095, WBGene00110230, WBGene00112327, WBGene00113127 -> Xylanase inhibitor N-terminal, and Yolk
WBGene00273832, WBGene00277390, WBGene00281357, WBGene00090595, WBGene00091612, WBGene00098279, WBGene00099253, WBGene00110230, WBGene00112327, WBGene00113127 -> Mixed, incl. Necrotic cell death, and Yolk
WBGene00091612, WBGene00098279, WBGene00099253, WBGene00110230, WBGene00113127 -> Necrotic cell death, and Cathepsin propeptide inhibitor domain (I29)
WBGene00090070, WBGene00092545, WBGene00093173, WBGene00102606, WBGene00103704 -> Mixed, incl. Cathepsin propeptide inhibitor domain (I29), and Sialic acid metabolism
WBGene00203653, WBGene00203517, WBGene00204756, WBGene00273212, WBGene00274334, WBGene00275054, WBGene00281590, WBGene00090858, WBGene00091146, WBGene00095395, WBGene00096507, WBGene00096912, WBGene00102413, WBGene00105668, WBGene00108986, WBGene00109585 -> RAF-independent MAPK1/3 activation, and MAP kinase activity
WBGene00273624, WBGene00095396, WBGene00101866, WBGene00107586, WBGene00115380 -> Serine carboxypeptidase, and Eukaryotic aspartyl protease
